Protoporphyrin-IX biosynthesis in Lutibacter agarilyticus

Class: Porphyrin-containing compound metabolism. Proteins placed by automatic annotation (unreviewed entries).

Sub-pathway: 5-aminolevulinate from L-glutamyl-tRNA(Glu)
Step 1 of 2: glutamyl-tRNA reductase (EC 1.2.1.70). Genes: hemA (SAMN06265371_104315, A0A238X359)
  (S)-4-amino-5-oxopentanoate + tRNA(Glu) + NADP(+) = L-glutamyl-tRNA(Glu) + NADPH + H(+) [RHEA:12344]
Step 2 of 2: glutamate-1-semialdehyde 2,1-aminomutase (EC 5.4.3.8). Genes: hemL (SAMN06265371_104312, A0A238X1F7)
  (S)-4-amino-5-oxopentanoate = 5-aminolevulinate [RHEA:14265]

Sub-pathway: coproporphyrinogen-III from 5-aminolevulinate
Step 1 of 4: porphobilinogen synthase (EC 4.2.1.24). Genes: SAMN06265371_104313 (A0A238X1F6)
  2 5-aminolevulinate = porphobilinogen + 2 H2O + H(+) [RHEA:24064]
Step 4 of 4: uroporphyrinogen decarboxylase (EC 4.1.1.37). Genes: hemE (SAMN06265371_104311, A0A238X4K1)
  uroporphyrinogen III + 4 H(+) = coproporphyrinogen III + 4 CO2 [RHEA:19865]

Sub-pathway: protoporphyrinogen-IX from coproporphyrinogen-III (AdoMet route)
Step 1 of 1: coproporphyrinogen dehydrogenase (EC 1.3.98.3). Genes: SAMN06265371_104310 (A0A238X2A4)
  coproporphyrinogen III + 2 S-adenosyl-L-methionine = protoporphyrinogen IX + 2 5'-deoxyadenosine + 2 L-methionine + 2 CO2 [RHEA:15425]

Sub-pathway: protoporphyrin-IX from protoporphyrinogen-IX
Step 1 of 1: protoporphyrinogen IX dehydrogenase (quinone) (EC 1.3.5.3). Genes: hemG (SAMN06265371_102364, A0A238W2G1)
  protoporphyrinogen IX + 3 a menaquinone = protoporphyrin IX + 3 a menaquinol [RHEA:27409]
  protoporphyrinogen IX + 3 a ubiquinone = protoporphyrin IX + 3 a ubiquinol [RHEA:63936]
  protoporphyrinogen IX + 3 a quinone = protoporphyrin IX + 3 a quinol [RHEA:65032]
Step 1 of 1. Genes: SAMN06265371_104318 (A0A238X2G1)
  protoporphyrinogen IX + 3 A = protoporphyrin IX + 3 AH2 [RHEA:62000]
